Lipopolysaccharide biosynthesis in Rhizobium aethiopicum

Class: Bacterial outer membrane biogenesis. Proteins placed by automatic annotation (unreviewed entries).

Member: 3-deoxy-8-phosphooctulonate synthase (EC 2.5.1.55). Genes: kdsA (GGD53_002860, A0A7W6MIS0)
  D-arabinose 5-phosphate + phosphoenolpyruvate + H2O = 3-deoxy-alpha-D-manno-2-octulosonate-8-phosphate + phosphate [RHEA:14053]
